Organism: Zea mays Ki3
Source: MaizeGDB_E2P2_Ki3 E2P2 pathway table (computationally predicted pathway/genome database)

Reaction steps:
1. D-glucopyranose 6-phosphate <=> α-D-glucopyranose 1-phosphate (EC 5.4.2.2)
   enzyme: phosphoglucomutase (alpha-D-glucose-1,6-bisphosphate-dependent), encoded by Zm00029ab056790, Zm00029ab165400, Zm00029ab223700, Zm00029ab251340, Zm00029ab321140, Zm00029ab323740
2. dTTP + α-D-glucopyranose 1-phosphate + H+ => dTDP-α-D-glucose + diphosphate (EC 2.7.7.24)
   no enzyme is linked to this step in the database
3. dTDP-α-D-glucose => H2O + dTDP-4-dehydro-6-deoxy-α-D-glucopyranose (EC 4.2.1.46)
   enzyme: dTDP-glucose 4,6-dehydratase, encoded by Zm00029ab273510
4. dTDP-4-dehydro-6-deoxy-α-D-glucopyranose => dTDP-4-dehydro-β-L-rhamnose (EC 5.1.3.13)
   enzyme: dTDP-4-dehydrorhamnose 3,5-epimerase, encoded by Zm00029ab260910
5. dTDP-4-dehydro-β-L-rhamnose + NADPH + H+ => dTDP-β-L-rhamnose + NADP+ (EC 1.1.1.133)
   enzyme: dTDP-4-dehydrorhamnose reductase, encoded by Zm00029ab260910

Genes (8): Zm00029ab056790, Zm00029ab165400, Zm00029ab223700, Zm00029ab251340, Zm00029ab321140, Zm00029ab323740, Zm00029ab273510, Zm00029ab260910

Pathway name: dTDP-L-rhamnose biosynthesis

Identifier: DTDPRHAMSYN-PWY
Pathway class: dTDP-sugar Biosynthesis
Evidence in the reference record: experimental

Summary (from the reference record of this pathway):
β-L-rhamnopyranose is a deoxysugar that functions as a building block of the glycan component of the lipopolysaccharide present in ECA, the enterobacterial common antigen, and of the O-antigens of many bacterial species [PMID 11114506, 14670712]. L-rhamnose is also a component of the plant cell wall pectic polysaccharides rhamnogalacturonan type I and rhamnogalacturonan type II and is present in diverse plant secondary metabolites including anthocyanins, flavonoids and triterpenoids. L-rhamnose has also been observed in archaebacteria. For example, it is the terminal saccharide of the tetrasaccharide attached to the surface (S)-layer glycoprotein Asn-498 of the halophilic archaeon Haloferax volcanii [PMID 22029420, 24194539, 24831810]. Some bacteria such as the actinomycete Saccharopolyspora spinosa also utilize β-L-rhamnopyranose as a component of secondary metabolites (see spinosyn A biosynthesis for an example) [PMID 11544225] [PMID 19126547]. Like most deoxysugars, β-L-rhamnopyranose is synthesized in the activated form of a nucleotide sugar - dTDP-β-L-rhamnose. However, at least in some plants, such as mung bean (Vigna radiata), both dTDP-β-L-rhamnose and UDP-β-L-rhamnose act as sugar donors for the rhamnosylation of flavonoids [PMID 13864832]. Biosynthesis starts with α-D-glucopyranose 1-phosphate, which is activated by dTTP and converted to dTDP-4-dehydro-6-deoxy-α-D-glucopyranose in two steps. The first enzyme of the pathway, RmlA (RfbA) (EC 2.7.7.24), catalyzes the transfer of a thymidylmonophosphate nucleotide to α-D-glucopyranose 1-phosphate [PMID 11053865]. The second enzyme, RmlB (EC 4.2.1.46), catalyzes the oxidation of the C4 hydroxyl group of the sugar, followed by dehydration [PMID 10666612, 11243820]. These two steps are common in the synthesis of many modified sugars used for O-antigen synthesis (see superpathway of dTDP-glucose-derived O-antigen building blocks biosynthesis). dTDP-4-dehydro-6-deoxy-α-D-glucopyranose is then converted to dTDP-4-dehydro-β-L-rhamnose by the action of RmlC (EC 5.1.3.13) [PMID 10089454, 10802738]. In most organisms this enzyme only participates in β-L-rhamnopyranose production, although in some streptomyces species it also participates in synthesis of dTDP-4-O-demethyl-β-L-noviose (see dTDP-4-O-demethyl-β-L-noviose biosynthesis) [PMID 15752721]. The final enzyme of this pathway, EC 1.1.1.133, dTDP-4-dehydrorhamnose reductase, reduces the carbon at the 4th position, resulting in β-L-rhamnopyranose [PMID 10666586]. The pathway is ubiquitous and highly conserved in both Gram-positive and Gram-negative bacteria. It is also found in plants, fungi, and lower eukaryotes [PMID 27009306]. The last two enzymatic activities (epimerase and reductase) are performed in plants by one bifunctional enzyme, NRS/ER [PMID 15020741].
